Peptidoglycan biosynthesis in Kurthia sibirica

Class: Cell wall biogenesis. Proteins placed by automatic annotation (unreviewed entries).

Member: D-alanine--D-alanine ligase (EC 6.3.2.4). Genes: ddl (DEX24_10820, A0A2U3AK36)
  2 D-alanine + ATP = D-alanyl-D-alanine + ADP + phosphate + H(+) [RHEA:11224]
Member: UDP-N-acetylmuramate dehydrogenase (EC 1.3.1.98). Genes: murB (DEX24_10970, A0A2U3AK67)
  UDP-N-acetyl-alpha-D-muramate + NADP(+) = UDP-N-acetyl-3-O-(1-carboxyvinyl)-alpha-D-glucosamine + NADPH + H(+) [RHEA:12248]
Member: glutamate racemase (EC 5.1.1.3). Genes: murI (DEX24_04180, A0A2U3ANP8)
  L-glutamate = D-glutamate [RHEA:12813]
Member: UDP-N-acetylmuramoyl-L-alanine--D-glutamate ligase (EC 6.3.2.9). Genes: murD (DEX24_00530, A0A2U3AQL2)
  UDP-N-acetyl-alpha-D-muramoyl-L-alanine + D-glutamate + ATP = UDP-N-acetyl-alpha-D-muramoyl-L-alanyl-D-glutamate + ADP + phosphate + H(+) [RHEA:16429]
Member: UDP-N-acetylglucosamine 1-carboxyvinyltransferase (EC 2.5.1.7). Genes: murA (DEX24_09505, A0A2U3AKZ0), murA (DEX24_09645, A0A2U3AKZ4)
  phosphoenolpyruvate + UDP-N-acetyl-alpha-D-glucosamine = UDP-N-acetyl-3-O-(1-carboxyvinyl)-alpha-D-glucosamine + phosphate [RHEA:18681]
Member: UDP-N-acetylmuramate--L-alanine ligase (EC 6.3.2.8). Genes: murC (DEX24_04780, A0A2U3ANX8)
  UDP-N-acetyl-alpha-D-muramate + L-alanine + ATP = UDP-N-acetyl-alpha-D-muramoyl-L-alanine + ADP + phosphate + H(+) [RHEA:23372]
Member: UDP-N-acetylmuramoyl-tripeptide--D-alanyl-D-alanine ligase (EC 6.3.2.10). Genes: murF (DEX24_10815, A0A2U3AK27)
  D-alanyl-D-alanine + UDP-N-acetyl-alpha-D-muramoyl-L-alanyl-gamma-D-glutamyl-meso-2,6-diaminopimelate + ATP = UDP-N-acetyl-alpha-D-muramoyl-L-alanyl-gamma-D-glutamyl-meso-2,6-diaminopimeloyl-D-alanyl-D-alanine + ADP + phosphate + H(+) [RHEA:28374]
Member: phospho-N-acetylmuramoyl-pentapeptide-transferase (EC 2.7.8.13). Genes: mraY (DEX24_00525, A0A2U3AQP0)
  UDP-N-acetyl-alpha-D-muramoyl-L-alanyl-gamma-D-glutamyl-meso-2,6-diaminopimeloyl-D-alanyl-D-alanine + di-trans,octa-cis-undecaprenyl phosphate = di-trans,octa-cis-undecaprenyl diphospho-N-acetyl-alpha-D-muramoyl-L-alanyl-D-glutamyl-meso-2,6-diaminopimeloyl-D-alanyl-D-alanine + UMP [RHEA:28386]
Member: undecaprenyldiphospho-muramoylpentapeptide beta-N-acetylglucosaminyltransferase (EC 2.4.1.227). Genes: murG (DEX24_03250, A0A2U3AP91)
  di-trans,octa-cis-undecaprenyl diphospho-N-acetyl-alpha-D-muramoyl-L-alanyl-D-glutamyl-meso-2,6-diaminopimeloyl-D-alanyl-D-alanine + UDP-N-acetyl-alpha-D-glucosamine = di-trans,octa-cis-undecaprenyl diphospho-[N-acetyl-alpha-D-glucosaminyl-(1->4)]-N-acetyl-alpha-D-muramoyl-L-alanyl-D-glutamyl-meso-2,6-diaminopimeloyl-D-alanyl-D-alanine + UDP + H(+) [RHEA:31227]
Other members. Genes: amj (DEX24_10030, A0A2U3AKM4), murE (DEX24_06685, A0A2U3AMW3)
